Secondary metabolism > terpenoids > cycloartenol biosynthesis
Brassica rapa, MapMan bin assignment (PLAZA 5.0)

Identifier: 9.1.5
Parent bin: Secondary metabolism > terpenoids
Child terms with annotated genes: Secondary metabolism > terpenoids > cycloartenol biosynthesis > squalene synthase (5); Secondary metabolism > terpenoids > cycloartenol biosynthesis > squalene epoxidase (8); Secondary metabolism > terpenoids > cycloartenol biosynthesis > cycloartenol synthase (2)

Secondary metabolism > terpenoids > cycloartenol biosynthesis > squalene synthase (5):
BraA08t33635Z, BraA03t15380Z, BraA01t00372Z, BraA01t00371Z, BraA03t15379Z

Secondary metabolism > terpenoids > cycloartenol biosynthesis > squalene epoxidase (8):
- BraA02t09023Z
- BraA09t36305Z
- BraA09t37457Z
- BraA01t00126Z
- BraA02t09024Z
- BraA06t26422Z
- BraA04t17365Z
- BraA04t16473Z

Secondary metabolism > terpenoids > cycloartenol biosynthesis > cycloartenol synthase (2):
BraA03t13608Z, BraA07t28687Z
